MapMan bin: Protein biosynthesis > mRNA quality control > NMD Nonsense-Mediated Decay > co-effector protein (UPF2)
Species: Lolium perenne
Database: MapMan bin assignment (PLAZA 5.0)
Identifier: 17.3.2.4
Parent bin: Protein biosynthesis > mRNA quality control > NMD Nonsense-Mediated Decay

Genes assigned to this bin (2):
- V3.Lp_chr2_0G18100
- V3.Lp_chr6_0G12142
